Carbohydrates and related molecules in Alicyclobacillus pomorum DSM 14955
Subsystem of EMBL GEMs Alicyclobacillus pomorum DSM 14955, a genome-scale metabolic model of Alicyclobacillus pomorum DSM 14955. It holds 8 reactions and 7 genes.
The model file names no subsystems; reactions are grouped by the subsystem or pathway that their identifiers have in BiGG, VMH, KEGG or MetaCyc, so a group may be only a fragment of its pathway.

1. Aldehyde dehydrogenase  propanal  NAD
   H2O + NAD+ + Propanal => 2 H+ + NADH + Propionate (n-C3:0)  (cytosol)
   Genes: WP_026963171.1

2. Aldehyde dehydrogenase  aminoacetaldehyde  NAD
   H2O + NAD+ + Aminoacetaldehyde => Glycine + H+ + NADH  (cytosol)
   Genes: WP_026963171.1

3. Aldehyde dehydrogenase  hexanal  NAD, EC 1.2.1.3, 1.2.1.36, 1.2.1.48
   H2O + NAD+ + Hexanal => 2 H+ + Hexanoate (n-C6:0) + NADH  (cytosol)
   Genes: WP_026963171.1

4. FORAMD, EC 3.5.1.49
   H2O + Formamide => Formate + Ammonium  (cytosol)

5. Gluconokinase, EC 2.7.1.12
   ATP + D Gluconate => 6-Phospho-D-gluconate + ADP + H+  (cytosol)
   Genes: WP_051375479.1

6. Maltodextrin glucosidase  dextrin
   2 H2O + Dextrin => 2 D-Glucose  (cytosol)
   Genes: WP_026964192.1

7. Succinate dehydrogenase
   FADH2 [cytosol] + 2 H+ [extracellular space] + Menaquinone 7 [cytosol] => FAD [cytosol] + 2 H+ [cytosol] + Menaquinol 7 [cytosol]
   Genes: WP_026963807.1 and WP_026963808.1 and WP_035465970.1

8. Tartrate decarboxylase, EC 4.1.1.73
   H+ + L-tartrate => CO2 + (R)-Glycerate  (cytosol)
   Genes: WP_026964103.1

Genes: WP_026963171.1, WP_051375479.1, WP_026964192.1, WP_026963807.1, WP_026963808.1, WP_035465970.1, WP_026964103.1